Serotonin biosynthesis in Sinocyclocheilus grahami

Class: Aromatic compound metabolism. Proteins placed by automatic annotation (unreviewed entries).

Sub-pathway: serotonin from L-tryptophan
Step 1 of 2: tryptophan 5-monooxygenase (EC 1.14.16.4). Genes: LOC107564603 (A0A672KTF5), tph2 (A0A672LCT0), LOC107557706 (A0A672NYL3), LOC107583800 (A0A672PHD5), LOC107553080 (A0A672PXM2)
  (6R)-L-erythro-5,6,7,8-tetrahydrobiopterin + L-tryptophan + O2 = 5-hydroxy-L-tryptophan + (4aS,6R)-4a-hydroxy-L-erythro-5,6,7,8-tetrahydrobiopterin [RHEA:16709]
